Organism: Salipiger bermudensis HTCC2601. Proteins placed by automatic annotation (unreviewed entries).

Sub-pathway: chorismate from D-erythrose 4-phosphate and phosphoenolpyruvate
Step 2 of 7: 3-dehydroquinate synthase (EC 4.2.3.4). Genes: aroB (R2601_25886, Q0FTL8)
  7-phospho-2-dehydro-3-deoxy-D-arabino-heptonate = 3-dehydroquinate + phosphate [RHEA:21968]
Step 3 of 7: 3-dehydroquinate dehydratase (EC 4.2.1.10). Genes: aroQ (R2601_24969, Q0FM91)
  3-dehydroquinate = 3-dehydroshikimate + H2O [RHEA:21096]
Step 4 of 7: shikimate dehydrogenase (NADP(+)) (EC 1.1.1.25). Genes: R2601_00635 (Q0FV31), aroE (R2601_14675, Q0FVA7)
  shikimate + NADP(+) = 3-dehydroshikimate + NADPH + H(+) [RHEA:17737]
Step 5 of 7: shikimate kinase (EC 2.7.1.71). Genes: aroK (R2601_25891, Q0FTL7)
  shikimate + ATP = 3-phosphoshikimate + ADP + H(+) [RHEA:13121]
Step 6 of 7: 3-phosphoshikimate 1-carboxyvinyltransferase (EC 2.5.1.19). Genes: aroA (R2601_08726, Q0FJ79)
  3-phosphoshikimate + phosphoenolpyruvate = 5-O-(1-carboxyvinyl)-3-phosphoshikimate + phosphate [RHEA:21256]
Step 7 of 7: chorismate synthase (EC 4.2.3.5). Genes: aroC (R2601_09862, Q0FQ95)
  5-O-(1-carboxyvinyl)-3-phosphoshikimate = chorismate + phosphate [RHEA:21020]

Pathway: chorismate biosynthesis (metabolic intermediate biosynthesis) in Salipiger bermudensis HTCC2601.
